Type VII secretion system in Bacillus subtilis sub subtilis 168

Genome GCF_000009045.1 (Bacilli); 2 of 11 orthologous groups present.

- EccE, Type VII secretion system protein EccE (COG6050): BSU_08740 (YP_054575.1, 117 aa)
- EssA, Type VII secretion system protein EssA/YueC (COG6051): BSU_31850 (NP_391063.1, 151 aa)
Not found in this genome: EccA (COG1223), EccB (COG6049), EccC (COG6062), EspE (COG6052), EspF (COG6053), EspG (COG6054), EspH (COG6055), EspJ (COG6056), EspK (COG6057)
